O-Antigen nucleotide sugar biosynthesis - Sphaerodactylus townsendi (Townsend's least gecko)
KEGG pathway stow00541
Organism: Sphaerodactylus townsendi (Townsend's least gecko) (Eukaryotes > Animals > Reptiles > Squamata)
Projected from a reference pathway through KEGG orthologs, so not all of it need apply to this organism.
Class: Metabolism > Glycan biosynthesis and metabolism

GDP-L-Fuc biosynthesis, GDP-Man => GDP-L-Fuc (module M01016, complete in this genome)
1. GDP-mannose => GDP-4-dehydro-6-deoxy-D-mannose. GDP-mannose <=> GDP-4-dehydro-6-deoxy-D-mannose + H2O (R00888, EC 4.2.1.47). Catalysed by GDPmannose 4,6-dehydratase: GMDS (125439105).
2. GDP-4-dehydro-6-deoxy-D-mannose => GDP-L-fucose. GDP-L-fucose + NADP+ <=> GDP-4-dehydro-6-deoxy-D-mannose + NADPH + H+ (R05692, EC 1.1.1.271). Catalysed by GDP-L-fucose synthase: GFUS (125425333).

CMP-Neu5Ac/Neu5Gc biosynthesis, animals, UDP-GlcNAc => CMP-Neu5Ac => CMP-Neu5Gc (module M00955, partly present)
1. UDP-N-acetyl-alpha-D-glucosamine => N-Acetyl-D-mannosamine. UDP-N-acetyl-alpha-D-glucosamine + H2O <=> N-Acetyl-D-mannosamine + UDP (R00414, EC 3.2.1.183). Catalysed by bifunctional UDP-N-acetylglucosamine 2-epimerase / N-acetylmannosamine kinase: GNE (125436394).
2. N-Acetyl-D-mannosamine => N-Acetyl-D-mannosamine 6-phosphate. ATP + N-Acetyl-D-mannosamine <=> ADP + N-Acetyl-D-mannosamine 6-phosphate (R02705, EC 2.7.1.60). Catalysed by bifunctional UDP-N-acetylglucosamine 2-epimerase / N-acetylmannosamine kinase: GNE.
3. N-Acetyl-D-mannosamine 6-phosphate <=> N-Acetylneuraminate 9-phosphate. N-Acetylneuraminate 9-phosphate + Orthophosphate <=> N-Acetyl-D-mannosamine 6-phosphate + Phosphoenolpyruvate + H2O (R04435, EC 2.5.1.56, 2.5.1.57). Catalysed by sialic acid synthase: NANS (125437185).
4. N-Acetylneuraminate 9-phosphate => N-Acetylneuraminate. Reaction R01805. No gene is listed for this step.
5. N-Acetylneuraminate <=> CMP-N-acetylneuraminate. CTP + N-Acetylneuraminate <=> Diphosphate + CMP-N-acetylneuraminate (R01117, EC 2.7.7.43). Catalysed by N-acylneuraminate/3-deoxy-D-glycero-D-galacto-nononate cytidylyltransferase: CMAS (125434317).
6. CMP-N-acetylneuraminate => CMP-N-glycoloylneuraminate. CMP-N-acetylneuraminate + 2 Ferrocytochrome b5 + Oxygen + 2 H+ <=> CMP-N-glycoloylneuraminate + 2 Ferricytochrome b5 + H2O (R01115, EC 1.14.18.2). Catalysed by CMP-N-acetylneuraminate monooxygenase: 125439420.

Further reactions
UDP-glucose => UDP-glucuronate. UDP-glucose + H2O + 2 NAD+ <=> UDP-glucuronate + 2 NADH + 2 H+ (R00286, EC 1.1.1.22). Catalysed by UDPglucose 6-dehydrogenase: UGDH (125440224).
dTDP-glucose => dTDP-4-oxo-6-deoxy-D-glucose. dTDP-glucose <=> dTDP-4-oxo-6-deoxy-D-glucose + H2O (R06513, EC 4.2.1.46). Catalysed by dTDP-glucose 4,6-dehydratase: TGDS (125431712).
D-Mannose 6-phosphate => 3-Deoxy-D-glycero-D-galacto-non-2-ulopyranosonate 9-phosphate. Phosphoenolpyruvate + D-Mannose 6-phosphate + H2O <=> 3-Deoxy-D-glycero-D-galacto-non-2-ulopyranosonate 9-phosphate + Orthophosphate (R11439, EC 2.5.1.132). Catalysed by sialic acid synthase: NANS.
3-Deoxy-D-glycero-D-galacto-non-2-ulopyranosonate => CMP-3-deoxy-D-glycero-D-galacto-non-2-ulopyranosonate. CTP + 3-Deoxy-D-glycero-D-galacto-non-2-ulopyranosonate <=> Diphosphate + CMP-3-deoxy-D-glycero-D-galacto-non-2-ulopyranosonate (R11441, EC 2.7.7.92). Catalysed by N-acylneuraminate/3-deoxy-D-glycero-D-galacto-nononate cytidylyltransferase: CMAS.
D-Mannose 1-phosphate <=> GDP-mannose. GTP + D-Mannose 1-phosphate <=> Diphosphate + GDP-mannose (R00885, EC 2.7.7.13). Catalysed by mannose-1-phosphate guanylyltransferase: GMPPA (125426965), GMPPB (125430288).
Ferrocytochrome b5 + N-Acetylneuraminate => Ferricytochrome b5 + N-Glycoloyl-neuraminate. N-Acetylneuraminate + 2 Ferrocytochrome b5 + Oxygen + 2 H+ <=> N-Glycoloyl-neuraminate + 2 Ferricytochrome b5 + H2O (R01803, EC 1.14.18.2). Catalysed by CMP-N-acetylneuraminate monooxygenase: 125439420.
N-Glycoloyl-neuraminate <=> CMP-N-glycoloylneuraminate. CTP + N-Glycoloyl-neuraminate <=> Diphosphate + CMP-N-glycoloylneuraminate (R04215, EC 2.7.7.43). Catalysed by N-acylneuraminate/3-deoxy-D-glycero-D-galacto-nononate cytidylyltransferase: CMAS.
Ferricytochrome b5 => Ferrocytochrome b5. NADH + 2 Ferricytochrome b5 <=> NAD+ + 2 Ferrocytochrome b5 + H+ (R00100, EC 1.6.2.2). Catalysed by cytochrome-b5 reductase: 125427352, 125431896, CYB5R5 (125432706), 125434293.
N-Acetylneuraminate => N-Acetyl-D-mannosamine. N-Acetylneuraminate <=> N-Acetyl-D-mannosamine + Pyruvate (R01811, EC 4.1.3.3). Catalysed by N-acetylneuraminate lyase: NPL (125425030).
D-Glucose 1-phosphate <=> UDP-glucose. UTP + D-Glucose 1-phosphate <=> Diphosphate + UDP-glucose (R00289, EC 2.7.7.9). Catalysed by UTP--glucose-1-phosphate uridylyltransferase: UGP2 (125435509).
N-Acetyl-alpha-D-glucosamine 1-phosphate => UDP-N-acetyl-alpha-D-glucosamine. UTP + N-Acetyl-alpha-D-glucosamine 1-phosphate <=> Diphosphate + UDP-N-acetyl-alpha-D-glucosamine (R00416, EC 2.7.7.23). Catalysed by UDP-N-acetylglucosamine/UDP-N-acetylgalactosamine diphosphorylase: UAP1 (125433601), UAP1L1 (125441876).

Modules complete in this genome
GDP-L-Fuc biosynthesis, GDP-Man => GDP-L-Fuc (M01016)
